Gut microbiome atlas model msp_0423: Methane metabolism
Organism: unclassified Oscillibacter (metagenomic species pangenome msp_0423)
6 reactions.
The model file names no subsystems; reactions are grouped by the subsystem or pathway that their identifiers have in BiGG, VMH, KEGG or MetaCyc, so a group may be only a fragment of its pathway.

reaction | equation | compartment | EC | gene rule | PMID
rxn00377: S-Formylglutathione hydrolase | H2O + S-Formylglutathione => GSH + Formate + H+ | cytosol | 3.1.2.12 | - | -
rxn07849 | H2O + Formylmethanofuran <=> Formate + Methanofuran | cytosol | 1.2.99.5 | - | -
rxn03644 | D-arabino-6-Phospho-hex-3-ulose <=> D-fructose-6-phosphate | cytosol | 5.-.-.- | - | -
rxn00545: ATP:D-fructose-6-phosphate 1-phosphotransferase | ATP + D-fructose-6-phosphate => ADP + D-fructose-1,6-bisphosphate | cytosol | 2.7.1.11 | - | -
rxn00786: D-Fructose-1,6-bisphosphate D-glyceraldehyde-3-phosphate-lyase | D-fructose-1,6-bisphosphate <=> Glycerone-phosphate + Glyceraldehyde3-phosphate | cytosol | 4.1.2.13 | - | -
rxn06299: Hydrogen:(acceptor) oxidoreductase | Coenzyme F420 + H2 => Reduced coenzyme F420 | cytosol | 1.12.98.1 | - | -